Pantothenate/CoA biosynthesis in Mariniblastus fucicola FC18

Genome GCF_008087665.1 (Planctomycetota); 7 of 13 orthologous groups present.

- PanB, Ketopantoate hydroxymethyltransferase (COG0413; EC 2.1.2.11): MFFC18_RS04700 (WP_075081983.1, 267 aa), MFFC18_RS07355 (WP_075084960.1, 269 aa)
- PanD, Aspartate 1-decarboxylase (COG0853; EC 4.1.1.11): MFFC18_RS14855 (WP_075083354.1, 128 aa)
- GadA, Aspartate 1-decarboxylase (COG0076; EC 4.1.1.11): MFFC18_RS12605 (WP_075084285.1, 473 aa)
- PanC, Pantothenate synthetase (pantoate--beta-alanine ligase, AMP-forming) (COG0414; EC 6.3.2.1): MFFC18_RS21645 (WP_315849989.1, 285 aa)
- CoaBC, Phosphopantothenoylcysteine synthetase (COG0452; EC 4.1.1.36;EC 6.3.2.5): MFFC18_RS20790 (WP_075084146.1, 178 aa), MFFC18_RS20795 (WP_238381227.1, 192 aa)
- CoaD, Phosphopantetheine adenylyltransferase (COG0669; EC 2.7.7.3): MFFC18_RS20515 (WP_075084010.1, 163 aa)
- CoaE, Dephospho-CoA kinase (COG0237; EC 2.7.1.24): MFFC18_RS21030 (WP_075083912.1, 232 aa)
Not found in this genome: PanE (COG1893), aPPS (COG1701), CoaA (COG1072), PanK (COG5146), PoK (COG1829), CAB4 (COG1019)
